Starch and sucrose metabolism - Sporosarcina thermotolerans
KEGG pathway stho00500
Organism: Sporosarcina thermotolerans (Prokaryotes > Bacteria > Bacilli > Sporosarcina)
Derived from the reference map by orthology, which does not show that the pathway is active here.
Only part of this genome's gene assignments is listed here.
Class: Metabolism > Carbohydrate metabolism

[Reactions]
  D-Glucose 1-phosphate => UDP-glucose. UTP + D-Glucose 1-phosphate <=> Diphosphate + UDP-glucose (R00289, EC 2.7.7.9). Catalysed by UTP--glucose-1-phosphate uridylyltransferase: galU (QNH10_19970).
  Cellobiose => D-Glucose. Cellobiose + H2O <=> 2 D-Glucose (R00306, EC 3.2.1.21). Catalysed by beta-glucosidase: QNH10_19185.
  Cellodextrin => Cellobiose + D-Glucose. Cellodextrin + (n-2) H2O <=> (n-2) D-Glucose + Cellobiose (R02887, EC 3.2.1.21). Catalysed by beta-glucosidase: QNH10_19185.
  beta-D-Glucoside => D-Glucose. beta-D-Glucoside + H2O <=> D-Glucose + ROH (R03527, EC 3.2.1.21). Catalysed by beta-glucosidase: QNH10_19185.
